RNA processing > pre-mRNA splicing > spliceosome-associated non-snRNP MOS4-associated complex (MAC) > core components > component CDC5/MAC1
Brassica oleracea, MapMan bin assignment (PLAZA 5.0)

Identifier: 16.2.5.1.2
Parent bin: RNA processing > pre-mRNA splicing > spliceosome-associated non-snRNP MOS4-associated complex (MAC) > core components

Genes assigned to this bin (4):
BolC1t01331H, BolC9t55093H, BolC8t48947H, BolC5t29535H
